Carotenoid biosynthesis - Psychroflexus torquis
KEGG pathway ptq00906
Organism: Psychroflexus torquis (Prokaryotes > Bacteria > Bacteroidota > Psychroflexus)
Projected from a reference pathway through KEGG orthologs, so not all of it need apply to this organism.
Class: Metabolism > Metabolism of terpenoids and polyketides

Lycopene biosynthesis, geranylgeranyl-PP => lycopene (module M00097, complete in this genome)
Step 1: Geranylgeranyl diphosphate => Prephytoene diphosphate. 2 Geranylgeranyl diphosphate <=> Diphosphate + Prephytoene diphosphate (R02065, EC 2.5.1.32). Catalysed by 15-cis-phytoene synthase: P700755_000613.
Step 2: Prephytoene diphosphate => 15-cis-Phytoene. Prephytoene diphosphate <=> Diphosphate + 15-cis-Phytoene (R04218, EC 2.5.1.32). Catalysed by 15-cis-phytoene synthase: P700755_000613.
Step 3: 15-cis-Phytoene => 15,9'-dicis-Phytofluene. Reaction R09653. No gene is listed for this step.
Step 4: 15,9'-dicis-Phytofluene => 9,15,9'-tricis-zeta-Carotene. Reaction R09654. No gene is listed for this step.
Step 5: 9,15,9'-tricis-zeta-Carotene => 9,9'-dicis-zeta-Carotene. Reaction R09655. No gene is listed for this step.
Step 6: 9,9'-dicis-zeta-Carotene => 7,9,9'-tricis-Neurosporene. Reaction R09656. No gene is listed for this step.
Step 7: 7,9,9'-tricis-Neurosporene => 7,9,7',9'-tetracis-Lycopene. Reaction R09658. No gene is listed for this step.
Step 8: 7,9,7',9'-tetracis-Lycopene => Lycopene. Reaction R07512. No gene is listed for this step.
Step 9: From the product of step 2: 15-cis-Phytoene => all-trans-Phytofluene. 15-cis-Phytoene + Acceptor <=> all-trans-Phytofluene + Reduced acceptor (R09692, EC 1.3.99.28, 1.3.99.29, 1.3.99.31). Catalysed by phytoene desaturase: P700755_000612.
Step 10: all-trans-Phytofluene => all-trans-zeta-Carotene. all-trans-Phytofluene + Acceptor <=> all-trans-zeta-Carotene + Reduced acceptor (R04787, EC 1.3.99.28, 1.3.99.29, 1.3.99.31). Catalysed by phytoene desaturase: P700755_000612.
Step 11: all-trans-zeta-Carotene => all-trans-Neurosporene. all-trans-zeta-Carotene + Reduced acceptor + Oxygen <=> all-trans-Neurosporene + 2 H2O + Acceptor (R04798, EC 1.3.99.26, 1.3.99.28, 1.3.99.31). Catalysed by phytoene desaturase: P700755_000612.
Step 12: all-trans-Neurosporene => Lycopene. all-trans-Neurosporene + Reduced acceptor + Oxygen <=> Lycopene + Acceptor + 2 H2O (R04800, EC 1.3.99.26, 1.3.99.31). Catalysed by phytoene desaturase: P700755_000612.

Zeaxanthin biosynthesis, lycopene => beta-carotene => zeaxanthin (module M01045, complete in this genome)
Step 1: Lycopene <=> gamma-Carotene (R05341, EC 5.5.1.19). Catalysed by lycopene beta-cyclase: P700755_000617, P700755_001416.
Step 2: gamma-Carotene <=> beta-Carotene (R03824, EC 5.5.1.19). Catalysed by lycopene beta-cyclase: P700755_000617, P700755_001416.
Step 3: beta-Carotene => beta-Cryptoxanthin. beta-Carotene + 2 Reduced ferredoxin + H+ + Oxygen <=> beta-Cryptoxanthin + 2 Oxidized ferredoxin + H2O (R07558, EC 1.14.15.24). Catalysed by beta-carotene 3-hydroxylase: P700755_000614.
Step 4: beta-Cryptoxanthin => Zeaxanthin. beta-Cryptoxanthin + 2 Reduced ferredoxin + H+ + Oxygen <=> Zeaxanthin + 2 Oxidized ferredoxin + H2O (R07559, EC 1.14.15.24). Catalysed by beta-carotene 3-hydroxylase: P700755_000614.

Lutein biosynthesis, plants, lycopene => lutein (module M01040, partly present)
Step 1: Lycopene => delta-Carotene. Reaction R06963. No gene is listed for this step.
Step 2: delta-Carotene <=> alpha-Carotene (R06962, EC 5.5.1.19). Catalysed by lycopene beta-cyclase: P700755_000617, P700755_001416.
Step 3: alpha-Carotene => Zeinoxanthin. alpha-Carotene + 2 Reduced ferredoxin + H+ + Oxygen <=> Zeinoxanthin + 2 Oxidized ferredoxin + H2O (R07530, EC 1.14.15.24). Catalysed by beta-carotene 3-hydroxylase: P700755_000614.
Step 4: Zeinoxanthin => Lutein. Reaction R07531. No gene is listed for this step.

Further reactions
4,4'-Diaponeurosporen-4-al => 4,4'-Diaponeurosporenic acid. 4,4'-Diaponeurosporen-4-al + Reduced acceptor + Oxygen <=> 4,4'-Diaponeurosporenic acid + Acceptor + H2O (R09728, EC 1.2.99.-). Catalysed by diapolycopene oxygenase: P700755_000615.
Canthaxanthin => Phoenicoxanthin. Canthaxanthin + 2 Reduced ferredoxin + H+ + Oxygen <=> Phoenicoxanthin + 2 Oxidized ferredoxin + H2O (R07568, EC 1.14.15.24). Catalysed by beta-carotene 3-hydroxylase: P700755_000614.
Phoenicoxanthin => Astaxanthin. Phoenicoxanthin + 2 Reduced ferredoxin + H+ + Oxygen <=> Astaxanthin + 2 Oxidized ferredoxin + H2O (R07572, EC 1.14.15.24). Catalysed by beta-carotene 3-hydroxylase: P700755_000614.
Prephytoene diphosphate => 15-cis-Phytoene. Prephytoene diphosphate <=> all-trans-Phytoene + Diphosphate (R07270, EC 2.5.1.32). Catalysed by 15-cis-phytoene synthase: P700755_000613.
all-trans-Neurosporene <=> beta-Zeacarotene (R04801, EC 5.5.1.19). Catalysed by lycopene beta-cyclase: P700755_000617, P700755_001416.
beta-Zeacarotene <=> 7,8-Dihydro-beta-carotene (R07856, EC 5.5.1.19). Catalysed by lycopene beta-cyclase: P700755_000617, P700755_001416.
4,4'-Diaponeurosporene => 4,4'-Diaponeurosporenic acid. 4,4'-Diaponeurosporene + 3 Reduced acceptor + 3 Oxygen <=> 4,4'-Diaponeurosporenic acid + 3 Acceptor + 4 H2O (R07654). Catalysed by diapolycopene oxygenase: P700755_000615.
4,4'-Diapolycopene => 4,4'-Diapolycopenedial. 4,4'-Diapolycopene + 4 Reduced acceptor + 4 Oxygen <=> 4,4'-Diapolycopenedial + 4 Acceptor + 6 H2O (R09671, EC 1.14.99.44). Catalysed by diapolycopene oxygenase: P700755_000615.
alpha-Cryptoxanthin => Lutein. alpha-Cryptoxanthin + 2 Reduced ferredoxin + H+ + Oxygen <=> Lutein + 2 Oxidized ferredoxin + H2O (R07851, EC 1.14.15.24). Catalysed by beta-carotene 3-hydroxylase: P700755_000614.
Echinenone => 3'-Hydroxyechinenone. Echinenone + 2 Reduced ferredoxin + H+ + Oxygen <=> 3'-Hydroxyechinenone + 2 Oxidized ferredoxin + H2O (R07561, EC 1.14.15.24). Catalysed by beta-carotene 3-hydroxylase: P700755_000614.
3'-Hydroxyechinenone => Adonixanthin. 3'-Hydroxyechinenone + 2 Reduced ferredoxin + H+ + Oxygen <=> Adonixanthin + 2 Oxidized ferredoxin + H2O (R07569, EC 1.14.15.24). Catalysed by beta-carotene 3-hydroxylase: P700755_000614.
Echinenone => 3-Hydroxyechinenone. Echinenone + 2 Reduced ferredoxin + H+ + Oxygen <=> 3-Hydroxyechinenone + 2 Oxidized ferredoxin + H2O (R07562, EC 1.14.15.24). Catalysed by beta-carotene 3-hydroxylase: P700755_000614.
3-Hydroxyechinenone => Adonixanthin. 3-Hydroxyechinenone + 2 Reduced ferredoxin + H+ + Oxygen <=> Adonixanthin + 2 Oxidized ferredoxin + H2O (R07570, EC 1.14.15.24). Catalysed by beta-carotene 3-hydroxylase: P700755_000614.

Modules complete in this genome
Lycopene biosynthesis, geranylgeranyl-PP => lycopene (M00097)
Zeaxanthin biosynthesis, lycopene => beta-carotene => zeaxanthin (M01045)
